# Cellular respiration > oxidative phosphorylation > NADH dehydrogenase complex > non-core components > alpha subcomplex > NDUFA6 component

Organism: Arabidopsis thaliana
Source: MapMan bin assignment (Mercator4 X4, Ensembl Plants 39)

Genes assigned to this bin (1):
- AT3G12260 (LYR family of Fe/S cluster biogenesis protein)

Identifier: 2.4.1.4.1.3
Parent bin: Cellular respiration > oxidative phosphorylation > NADH dehydrogenase complex > non-core components > alpha subcomplex
